Organism: Leptospira koniambonensis. Proteins placed by automatic annotation (unreviewed entries).

Other members. Genes: EHQ52_03880 (A0A4R9JD74)

Pathway: malonyl-CoA biosynthesis (lipid metabolism) in Leptospira koniambonensis.
